Chloroalkane and chloroalkene degradation - Geothrix oryzae
KEGG pathway gex00625
Organism: Geothrix oryzae (Prokaryotes > Bacteria > Acidobacteriota > Geothrix)
Genes are placed on KEGG's reference pathway by orthology. The organism may not use every step.
Only part of this genome's gene assignments is listed here.
Class: Metabolism > Xenobiotics biodegradation and metabolism

Reactions:
* Chloroacetaldehyde => Chloroacetic acid. Chloroacetaldehyde + NAD+ + H2O <=> Chloroacetic acid + NADH + H+ (R05286, EC 1.2.1.3). Catalysed by aldehyde dehydrogenase (NAD+): GETHOR_15110.
* trans-3-Chloroallyl aldehyde => trans-3-Chloroacrylic acid. trans-3-Chloroallyl aldehyde + H2O <=> trans-3-Chloroacrylic acid + 2 H+ (R05237, EC 1.2.1.3). Catalysed by aldehyde dehydrogenase (NAD+): GETHOR_15110.
* cis-3-Chloroallyl aldehyde => cis-3-Chloroacrylic acid. cis-3-Chloroallyl aldehyde + H2O <=> cis-3-Chloroacrylic acid + 2 H+ (R05238, EC 1.2.1.3). Catalysed by aldehyde dehydrogenase (NAD+): GETHOR_15110.
